A KEGG organism pathway
Organism: Rousettus aegyptiacus (Egyptian rousette) (Eukaryotes > Animals > Mammals > Chiroptera)
Derived from the reference map by orthology, which does not show that the pathway is active here.

[Interactions and regulation (reference wiring, genes placed by orthology)]
  CDH1 activates CTNNB1.
  CTNNB1 is linked to CTNNA2/CTNNA3/CTNNA1 and ARHGAP10 (relation type not given).
  ARHGAP10 activates ACTB/ACTG1.
  CBL ubiquitinates MET.
  MET phosphorylates GAB1.
  GAB1 activates PIK3R1 group (PIK3R1, PIK3R2, PIK3CB, PIK3CA, PIK3CD, 107517899 [PIK3R1_2_3]) and CRKL/CRK/107518179 [CRK].
  PIK3R1 group activates CDC42.
  CDC42 activates WASL.
  WASL activates ACTR2 group (ACTR2, ACTR3, ACTR3B, ARPC5L, ARPC5, ARPC4, ARPC3, ARPC1B, ARPC1A, ARPC2).
  ACTR2 group activates ACTB/ACTG1.
  CRKL/CRK/107518179 [CRK] activates DOCK1.
  DOCK1 activates RAC1.
  RAC1 activates WASF1/WASF2.
  WASF1/WASF2 activates ACTR2 group.
  SRC activates CTTN/HCLS1 and PTK2.
  CTTN/HCLS1 activates DNM3/DNM1/DNM2.
  PTK2 activates BCAR1.
  BCAR1 phosphorylates PXN.
  PXN activates ACTB/ACTG1.
  FN1 activates ITGA5/ITGB1.
  ITGA5/ITGB1 activates ILK.
  ILK phosphorylates PXN.
  ARHGEF26 activates RHOG/107513866 [RHOG].
  RHOG/107513866 [RHOG] activates ELMO1/ELMO2/ELMO3.
  ELMO1/ELMO2/ELMO3 activates DOCK1.
  RHOA activates ACTB/ACTG1.
  VCL activates ACTB/ACTG1.

[Genes]
  PIK3CB (107513958): phosphatidylinositol 4,5-bisphosphate 3-kinase catalytic subunit beta isoform isoform X1 [K00922; EC 2.7.1.153]
  PIK3CA (107517828): phosphatidylinositol 4,5-bisphosphate 3-kinase catalytic subunit alpha isoform [K00922; EC 2.7.1.153]
  PIK3CD (107520152): phosphatidylinositol 4,5-bisphosphate 3-kinase catalytic subunit delta isoform isoform X1 [K00922; EC 2.7.1.153]
  DNM3 (107512046): dynamin-3 isoform X1 [K01528; EC 3.6.5.5]
  DNM1 (107520245): dynamin-1 isoform X1 [K01528; EC 3.6.5.5]
  CTNNB1 (107519993): catenin beta-1 [K02105]
  PIK3R1 (107498704): phosphatidylinositol 3-kinase regulatory subunit alpha isoform X1 [K02649]
  107517899: phosphoinositide-3-kinase regulatory subunit alpha/beta/delta [K02649]
  PIK3R2 (107521668): phosphatidylinositol 3-kinase regulatory subunit beta isoform X1 [K02649]
  RAC1 (107515925): ras-related C3 botulinum toxin substrate 1 isoform X2 [K04392]
  CDC42 (107513058): cell division control protein 42 homolog isoform X1 [K04393]
  CRKL (107497859): crk-like protein [K04438]
  CRK (107507729): adapter molecule crk isoform X1 [K04438]
  107518179: C-crk adapter molecule crk [K04438]
  RHOA (107513350): transforming protein RhoA [K04513]
  CLTA (107502826): clathrin light chain A isoform X1 [K04644]
  CLTB (107517505): clathrin light chain B isoform X1 [K04645]
  CLTCL1 (107497861): LOW QUALITY PROTEIN: clathrin heavy chain 2 [K04646]
  CLTC (107510139): clathrin heavy chain 1 isoform X1 [K04646]
  CBL (107507930): E3 ubiquitin-protein ligase CBL [K04707; EC 2.3.2.27]
  MET (107497465): hepatocyte growth factor receptor isoform X1 [K05099; EC 2.7.10.1]
  CDH1 (107520648): cadherin-1 isoform X2 [K05689]
  CTNNA2 (107499343): catenin alpha-2 isoform X1 [K05691]
  CTNNA3 (107510357): catenin alpha-3 [K05691]
  CTNNA1 (107518703): catenin alpha-1 [K05691]
  ACTB (107515934): actin, cytoplasmic 1 [K05692]
  ACTG1 (107520262): actin, cytoplasmic 2 [K05692]
  VCL (107503016): vinculin isoform X2 [K05700]
  SRC (107512598): proto-oncogene tyrosine-protein kinase Src isoform X1 [K05704; EC 2.7.10.2]
  FN1 (107513401): LOW QUALITY PROTEIN: fibronectin [K05717]
  ITGB1 (107499295): integrin beta-1 isoform X1 [K05719]
  PTK2 (107504408): focal adhesion kinase 1 isoform X1 [K05725; EC 2.7.10.2]
  BCAR1 (107502656): breast cancer anti-estrogen resistance protein 1 isoform X1 [K05726]
  WASF2 (107503537): wiskott-Aldrich syndrome protein family member 2 [K05748]
  WASF1 (107519372): wiskott-Aldrich syndrome protein family member 1 isoform X1 [K05753]
  ARPC5L (107506642): actin-related protein 2/3 complex subunit 5-like protein [K05754]
  ARPC5 (107511298): actin-related protein 2/3 complex subunit 5 [K05754]
  ARPC4 (107504870): actin-related protein 2/3 complex subunit 4 [K05755]
  ARPC3 (107513242): actin-related protein 2/3 complex subunit 3 isoform X1 [K05756]
  ARPC1B (107517854): actin-related protein 2/3 complex subunit 1B [K05757]
  ARPC1A (107517855): LOW QUALITY PROTEIN: actin-related protein 2/3 complex subunit 1A [K05757]
  ARPC2 (107516729): actin-related protein 2/3 complex subunit 2 [K05758]
  PXN (107501228): paxillin isoform X2 [K05760]
  CTTN (107503356): cortactin [K06106]
  HCLS1 (107517757): cortactin [K06106]
  ILK (107504363): integrin-linked protein kinase isoform X1 [K06272; EC 2.7.11.1]
  CAV1 (107497470): caveolin-1 isoform X1 [K06278]
  SHC1 (107505474): LOW QUALITY PROTEIN: SHC-transforming protein 1 [K06279]
  SHC1 (107512423): SHC-transforming protein 1 isoform X1 [K06279]
  ITGA5 (107521082): integrin alpha-5 isoform X1 [K06484]
  107513866: rho-related GTP-binding protein RhoG-like [K07863]
  RHOG (107517366): rho-related GTP-binding protein RhoG [K07863]
  GAB1 (107499274): GRB2-associated-binding protein 1 isoform X1 [K09593]
  ELMO1 (107518261): engulfment and cell motility protein 1 [K12366]
  CAV2 (107497469): caveolin-2 [K12958]
  CAV3 (107504953): caveolin-3 [K12959]
  DOCK1 (107512566): LOW QUALITY PROTEIN: dedicator of cytokinesis protein 1 [K13708]
  107513121: mitotic spindle assembly checkpoint protein MAD2B [K13728]
  107513122: mitotic spindle assembly checkpoint protein MAD2B [K13728]
  ARHGAP10 (107517769): Rho GTPase-activating protein 10 [K13736]
  SEPTIN1 (107515862): septin 1 [K13737]
  CD2AP (107517796): CD2-associated protein isoform X1 [K13738]
  ARHGEF26 (107507597): Rho guanine nucleotide exchange factor 26 [K13744]
  SEPTIN3 (107505573): septin-9 isoform X1 [K16938]
  SEPTIN9 (107510051): septin-9 isoform X1 [K16938]
  SEPTIN12 (107518989): septin-12 isoform X1 [K16938]
  SEPTIN8 (107497053): septin-8 isoform X1 [K16939]
  SEPTIN6 (107506566): septin-6 isoform X1 [K16939]
  SEPTIN11 (107516354): septin-11 isoform X1 [K16939]
  SEPTIN2 (107510566): septin-2 [K16942]
  ACTR2 (107518315): actin-related protein 2 isoform X1 [K17260]
  SHC2 (107500961): SHC-transforming protein 2 isoform X1 [K17447]
  SHC3 (107504308): SHC-transforming protein 3 isoform X5 [K17448]
  SHC4 (107519965): SHC-transforming protein 4 [K17449]
  ACTR3 (107516501): actin-related protein 3 [K18584]
  ACTR3B (107520306): actin-related protein 3B isoform X1 [K18584]
  ELMO2 (107498284): engulfment and cell motility protein 2 [K18985]
  ELMO3 (107519909): engulfment and cell motility protein 3 [K19241]
  DNM2 (107515082): dynamin-2 isoform X1 [K23484; EC 3.6.5.5]
  WASL (107500211): neural Wiskott-Aldrich syndrome protein [K23612]

The pathway described above: Bacterial invasion of epithelial cells - Rousettus aegyptiacus (Egyptian rousette)
KEGG pathway ray05100
Class: Human Diseases > Infectious disease: bacterial
